D-ribose degradation in Luteimonas granuli

Class: Carbohydrate metabolism. Proteins placed by automatic annotation (unreviewed entries).

Sub-pathway: D-ribose 5-phosphate from beta-D-ribopyranose
Step 2 of 2: ribokinase (EC 2.7.1.15). Genes: rbsK (FPZ22_04705, A0A518N300)
  D-ribose + ATP = D-ribose 5-phosphate + ADP + H(+) [RHEA:13697]
